Lipid metabolism > fatty acid metabolism > fatty acid desaturation
Zea mays, MapMan bin assignment (MapMan store resource 537)

Identifier: 5.1.7
Parent bin: Lipid metabolism > fatty acid metabolism
Child terms with annotated genes: Lipid metabolism > fatty acid metabolism > fatty acid desaturation > electron supply (12); Lipid metabolism > fatty acid metabolism > fatty acid desaturation > first desaturation (15); Lipid metabolism > fatty acid metabolism > fatty acid desaturation > methyl-end desaturation (11)

Lipid metabolism > fatty acid metabolism > fatty acid desaturation > electron supply (12):
LOC100126901, LOC100191335, LOC100216924, LOC100272754, LOC100273958, LOC100381910, LOC100383035, LOC103625878, LOC103627487, LOC109943508, LOC109943550, Zm00001d035685

Lipid metabolism > fatty acid metabolism > fatty acid desaturation > first desaturation (15):
- LOC100191672 (uncharacterized LOC100191672)
- LOC100192652 (uncharacterized LOC100192652)
- LOC100194244 (uncharacterized LOC100194244)
- LOC100272745 (acyl-[acyl-carrier-protein] desaturase)
- LOC100273826 (uncharacterized LOC100273826)
- LOC100283843 (uncharacterized LOC100283843)
- LOC100284715 (uncharacterized LOC100284715)
- LOC100284776 (acyl-desaturase)
- LOC100284973 (uncharacterized LOC100284973)
- LOC100382139 (stearoyl-acyl-carrier-protein desaturase10)
- LOC103638337 (acyl-[acyl-carrier-protein] desaturase 6, chloroplastic-like)
- LOC103641109 (fatty acid desaturase 4, chloroplastic)
- Zm00001d000016
- Zm00001d023247
- Zm00001d025262

Lipid metabolism > fatty acid metabolism > fatty acid desaturation > methyl-end desaturation (11):
LOC100101547, LOC100191328, LOC100273207, LOC100281245, LOC100282744, LOC100283566, LOC100381639, LOC103631986, LOC103640919, LOC103644592, LOC542222
